One subsystem of AGORA2 Tannerella forsythia ATCC 43037, a genome-scale metabolic model of Tannerella forsythia ATCC 43037, version 2.01: 4 reactions and 3 genes.

1. a-galactosidase (melibiose), EC 3.2.1.22
   H2O + Melibiose -> D-Galactose + D-glucose  (cytosol)
   Genes: g.26084.CDS.1510

2. a-galactosidase (stachyose), EC 3.2.1.22
   H2O + Stachyose <-> D-Galactose + Raffinose  (cytosol)
   Genes: g.26084.CDS.1510

3. Raffinose galactohydrolase, EC 3.2.1.22
   H2O + Raffinose -> D-Galactose + Sucrose  (cytosol)
   Genes: g.26084.CDS.1510

4. sucrose hydrolyzing enzyme, EC 3.2.1.26
   H2O + Sucrose -> D-Fructose + D-glucose  (cytosol)
   Genes: g.26084.CDS.2683 or g.26084.CDS.1004

Genes: g.26084.CDS.1510, g.26084.CDS.2683, g.26084.CDS.1004

Subsystem: Plant polysaccharide degradation